GDP-alpha-D-mannose biosynthesis in Vulcaniibacterium tengchongense

Class: Nucleotide-sugar biosynthesis. Proteins placed by automatic annotation (unreviewed entries).

Sub-pathway: GDP-alpha-D-mannose from alpha-D-mannose 1-phosphate (GTP route)
Step 1 of 1: mannose-1-phosphate guanylyltransferase (EC 2.7.7.13). Genes: EDC50_1412 (A0A3N4VJT3)
  alpha-D-mannose 1-phosphate + GTP + H(+) = GDP-alpha-D-mannose + diphosphate [RHEA:15229]
